L-phenylalanine biosynthesis in Aerococcus urinaehominis

Class: Amino-acid biosynthesis. Proteins placed by automatic annotation (unreviewed entries).

Sub-pathway: phenylpyruvate from prephenate
Step 1 of 1: prephenate dehydratase (EC 4.2.1.51). Genes: AWM75_07735 (A0A0X8FNE9)
  prephenate + H(+) = 3-phenylpyruvate + CO2 + H2O [RHEA:21648]
